Aminoacyl-tRNA biosynthesis in unclassified Lachnospiraceae (metagenomic species pangenome msp_0688)
Subsystem of Gut microbiome atlas model msp_0688, a genome-scale metabolic model of unclassified Lachnospiraceae (metagenomic species pangenome msp_0688). It holds 17 reactions.
The model file names no subsystems; reactions are grouped by the subsystem or pathway that their identifiers have in BiGG, VMH, KEGG or MetaCyc, so a group may be only a fragment of its pathway.

1. L-Tyrosine:tRNA(Tyr) ligase (AMP-forming), EC 6.1.1.1
   ATP + H+ + L-Tyrosine + tRNA(Tyr) => PPi + AMP + L-Tyrosyl-tRNA(Tyr)  (cytosol)

2. L-Alanine:tRNA(Ala) ligase (AMP-forming), EC 6.1.1.7
   ATP + L-Alanine + H+ + tRNA(Ala) => PPi + AMP + L-Alanyl-tRNA  (cytosol)

3. L-Arginine:tRNA(Arg) ligase (AMP-forming), EC 6.1.1.19
   ATP + L-Arginine + H+ + tRNA(Arg) => PPi + AMP + L-Arginyl-tRNA  (cytosol)

4. L-Cysteine:tRNA(Cys) ligase (AMP-forming), EC 6.1.1.16
   ATP + H+ + L-Cysteine + tRNA(Cys) => PPi + AMP + L-Cysteinyl-tRNA(Cys)  (cytosol)

5. L-Glutamine:tRNA(Gln) ligase (AMP-forming), EC 6.1.1.18
   ATP + L-Glutamine + H+ + tRNA(Gln) => PPi + AMP + Gln-tRNA(Gln)  (cytosol)

6. Glycine:tRNA(Gly) ligase (AMP-forming), EC 6.1.1.14
   ATP + Glycine + H+ + tRNA(Gly) => PPi + AMP + Glycyl-tRNA(Gly)  (cytosol)

7. L-Histidine:tRNA(His) ligase (AMP-forming), EC 6.1.1.21
   ATP + H+ + L-Histidine + tRNA(His) => PPi + AMP + L-Histidyl-tRNA(His)  (cytosol)

8. L-Isoleucine:tRNA(Ile) ligase (AMP-forming), EC 6.1.1.5
   ATP + H+ + L-Isoleucine + tRNA(Ile) => PPi + AMP + L-Isoleucyl-tRNA(Ile)  (cytosol)

9. L-Leucine:tRNA(Leu) ligase (AMP-forming), EC 6.1.1.4
   ATP + H+ + L-Leucine + tRNA(Leu) => PPi + AMP + L-Leucyl-tRNA  (cytosol)

10. L-Methionine:tRNAMet ligase (AMP-forming), EC 6.1.1.10
   ATP + L-Methionine + H+ + tRNA(Met) => PPi + AMP + L-Methionyl-tRNA  (cytosol)

11. L-Phenylalanine:tRNA(Ala) ligase (AMP-forming), EC 6.1.1.20
   ATP + L-Phenylalanine + H+ + tRNA(Phe) => PPi + AMP + L-Phenylalanyl-tRNA(Phe)  (cytosol)

12. L-Proline:tRNA(Pro) ligase (AMP-forming), EC 6.1.1.15
   ATP + H+ + L-Proline + tRNA(Pro) => PPi + AMP + L-Prolyl-tRNA(Pro)  (cytosol)

13. L-Serine:tRNA(Ser) ligase (AMP-forming), EC 6.1.1.11
   ATP + L-Serine + tRNA(Ser) => PPi + AMP + L-Seryl-tRNA(Ser)  (cytosol)

14. L-Threonine:tRNA(Thr) ligase (AMP-forming), EC 6.1.1.3
   ATP + L-Threonine + tRNA(Thr) => PPi + AMP + L-Threonyl-tRNA(Thr)  (cytosol)

15. L-Tryptophan -tRNA(Trp) ligase (AMP-forming), EC 6.1.1.2
   ATP + L-Tryptophan + H+ + tRNA(Trp) => PPi + AMP + L-Tryptophanyl-tRNA(Trp)  (cytosol)

16. L-Valine:tRNAVal ligase (AMP-forming), EC 6.1.1.9
   ATP + H+ + L-Valine + tRNA(Val) => PPi + AMP + L-Valyl-tRNA(Val)  (cytosol)

17. L-Aspartate:tRNA(Asp) ligase (AMP-forming), EC 6.1.1.12, 6.1.1.23
   ATP + L-Aspartate + H+ + tRNA(Asp) => PPi + AMP + L-Aspartyl-tRNA(Asp)  (cytosol)